Pentose phosphate pathway in Mycobacterium brisbanense JCM15654
Subsystem of EMBL GEMs Mycobacterium brisbanense JCM15654, a genome-scale metabolic model of Mycobacterium brisbanense JCM15654. It holds 12 reactions and 22 genes.
The model file names no subsystems; reactions are grouped by the subsystem or pathway that their identifiers have in BiGG, VMH, KEGG or MetaCyc, so a group may be only a fragment of its pathway.

- Sedoheptulose 1,7-bisphosphate <=> Dihydroxyacetone phosphate + D-Erythrose 4-phosphate in the cytosol. Sedoheptulose 1,7-bisphosphate D-glyceraldehyde-3-phosphate-lyase (EC 4.1.2.13), encoded by WP_062828332.1 or WP_062830075.1.
- Glyceraldehyde 3-phosphate + Sedoheptulose 7-phosphate <=> D-Erythrose 4-phosphate + D-Fructose 6-phosphate in the cytosol. Transaldolase (EC 2.2.1.2), encoded by WP_062831842.1.
- D-Erythrose 4-phosphate + D-Xylulose 5-phosphate <=> D-Fructose 6-phosphate + Glyceraldehyde 3-phosphate in the cytosol. Transketolase (EC 2.2.1.1), encoded by WP_062827122.1 or WP_062827477.1 or WP_062831843.1 or (WP_062827803.1 and WP_062827804.1).
- Alpha-D-Ribose 5-phosphate + D-Xylulose 5-phosphate <=> Glyceraldehyde 3-phosphate + Sedoheptulose 7-phosphate in the cytosol. Transketolase (EC 2.2.1.1), encoded by WP_062827122.1 or WP_062827477.1 or WP_062831843.1 or (WP_062827803.1 and WP_062827804.1).
- NADP+ + Beta D glucose 6 phosphate => 6-phospho-D-glucono-1,5-lactone + H+ + NADPH in the cytosol. Beta-D-Glucose-6-phosphate NADP+ 1-oxoreductase (EC 1.1.1.49), encoded by WP_084388630.1.
- D-Glucose 6-phosphate + NADP+ <=> 6-phospho-D-glucono-1,5-lactone + H+ + NADPH in the cytosol. Glucose 6-phosphate dehydrogenase (EC 1.1.1.49), encoded by WP_029371207.1 or WP_062827528.1 or WP_084388630.1.
- 6-phospho-D-glucono-1,5-lactone + H2O => 6-Phospho-D-gluconate + H+ in the cytosol. 6-phosphogluconolactonase (EC 3.1.1.31), encoded by WP_062831840.1.
- 6-Phospho-D-gluconate => 2-Dehydro-3-deoxy-D-gluconate 6-phosphate + H2O in the cytosol. 6-phosphogluconate dehydratase (EC 4.2.1.12), encoded by WP_062830183.1 or WP_062831485.1.
- 2-Dehydro-3-deoxy-D-gluconate 6-phosphate => Glyceraldehyde 3-phosphate + Pyruvate in the cytosol. 2-dehydro-3-deoxy-phosphogluconate aldolase (EC 4.1.2.55), encoded by WP_062830511.1 or WP_062831465.1.
- 6-Phospho-D-gluconate + NADP+ => CO2 + NADPH + D-Ribulose 5-phosphate in the cytosol. Phosphogluconate dehydrogenase (EC 1.1.1.44), encoded by WP_029371093.1 or WP_062828143.1.
- D-Ribulose 5-phosphate <=> D-Xylulose 5-phosphate in the cytosol. Ribulose 5-phosphate 3-epimerase (EC 5.1.3.1), encoded by WP_029369228.1 or WP_072278396.1.
- Alpha-D-Ribose 5-phosphate <=> D-Ribulose 5-phosphate in the cytosol. Ribose-5-phosphate isomerase (EC 5.3.1.6), encoded by WP_029369229.1 or WP_036425718.1.

Genes: WP_062830511.1, WP_062831465.1, WP_062830183.1, WP_062831485.1, WP_062828332.1, WP_062830075.1, WP_084388630.1, WP_029371207.1, WP_062827528.1, WP_029371093.1, WP_062828143.1, WP_062831840.1, WP_029369228.1, WP_072278396.1, WP_029369229.1, WP_036425718.1, WP_062831842.1, WP_062827122.1, WP_062827477.1, WP_062831843.1, WP_062827803.1, WP_062827804.1